Organism: Carica papaya
Source: MapMan bin assignment (PLAZA 5.0)

Genes assigned to this bin (1):
- Cpa.g.sc9.86

MapMan bin: RNA biosynthesis > DNA-dependent RNA polymerase (Pol) complexes > Pol I-V shared regulatory components > subunit 9
Identifier: 15.1.6.7
Parent bin: RNA biosynthesis > DNA-dependent RNA polymerase (Pol) complexes > Pol I-V shared regulatory components
